One subsystem of EMBL GEMs Ferrimonas futtsuensis DSM 18154, a genome-scale metabolic model of Ferrimonas futtsuensis DSM 18154: 58 reactions and 36 genes.
The model file names no subsystems; reactions are grouped by the subsystem or pathway that their identifiers have in BiGG, VMH, KEGG or MetaCyc, so a group may be only a fragment of its pathway.

1. Acyl-CoA dehydrogenase (butanoyl-CoA), EC 1.3.99.3
   Butanoyl-CoA + Flavin adenine dinucleotide oxidized <-> Crotonoyl-CoA + Flavin adenine dinucleotide reduced  (cytosol)
   Genes: WP_028108560.1 or WP_028108567.1 or WP_028108930.1 or WP_028110627.1 or WP_028110769.1 or WP_028111050.1

2. 3-hydroxyacyl-CoA dehydratase (3-hydroxybutanoyl-CoA), EC 4.2.1.55
   (S)-3-Hydroxybutanoyl-CoA <-> Crotonoyl-CoA + H2O  (cytosol)
   Genes: WP_028109093.1 or WP_028109971.1 or WP_028110346.1 or WP_028110742.1

3. Acyl-CoA dehydrogenase (hexanoyl-CoA), EC 1.3.99.3
   Flavin adenine dinucleotide oxidized + Hexanoyl-CoA (n-C6:0CoA) <-> Flavin adenine dinucleotide reduced + Trans-Hex-2-enoyl-CoA  (cytosol)
   Genes: WP_028108560.1 or WP_028108567.1 or WP_028108930.1 or WP_028110627.1 or WP_028110769.1 or WP_028111050.1

4. 3-hydroxyacyl-CoA dehydratase (3-hydroxyhexanoyl-CoA), EC 4.2.1.74
   (S)-3-Hydroxyhexanoyl-CoA <-> H2O + Trans-Hex-2-enoyl-CoA  (cytosol)
   Genes: WP_028109093.1 or WP_028109971.1 or WP_028110346.1 or WP_028110742.1

5. Acyl-CoA dehydrogenase (octanoyl-CoA), EC 1.3.99.3
   Flavin adenine dinucleotide oxidized + Octanoyl-CoA (n-C8:0CoA) <-> Flavin adenine dinucleotide reduced + Trans-Oct-2-enoyl-CoA  (cytosol)
   Genes: WP_028108560.1 or WP_028108567.1 or WP_028108930.1 or WP_028110627.1 or WP_028110769.1 or WP_028111050.1

6. 3-hydroxyacyl-CoA dehydratase (3-hydroxyoctanoyl-CoA), EC 4.2.1.74
   (S)-3-Hydroxyoctanoyl-CoA <-> H2O + Trans-Oct-2-enoyl-CoA  (cytosol)
   Genes: WP_028109093.1 or WP_028109971.1 or WP_028110346.1 or WP_028110742.1

7. Acyl-CoA dehydrogenase (dodecanoyl-CoA), EC 1.3.99.3
   Dodecanoyl-CoA (n-C12:0CoA) + Flavin adenine dinucleotide oxidized -> Trans-Dodec-2-enoyl-CoA + Flavin adenine dinucleotide reduced  (cytosol)
   Genes: WP_028108560.1 or WP_028108567.1 or WP_028108930.1 or WP_028110627.1 or WP_028110769.1 or WP_028111050.1

8. 3-hydroxyacyl-CoA dehydratase (3-hydroxydodecanoyl-CoA), EC 4.2.1.74
   (S)-3-Hydroxydodecanoyl-CoA <-> Trans-Dodec-2-enoyl-CoA + H2O  (cytosol)
   Genes: WP_028109093.1 or WP_028109971.1 or WP_028110346.1 or WP_028110742.1

9. Acyl-CoA dehydrogenase (tetradecanoyl-CoA), EC 1.3.99.3
   Flavin adenine dinucleotide oxidized + Tetradecanoyl-CoA (n-C14:0CoA) <-> Flavin adenine dinucleotide reduced + Trans-Tetradec-2-enoyl-CoA  (cytosol)
   Genes: WP_028108560.1 or WP_028108567.1 or WP_028108930.1 or WP_028110627.1 or WP_028110769.1 or WP_028111050.1

10. 3-cis-2-trans-enoyl-CoA isomerase, EC 5.3.3.8
   Tetradecenoyl-CoA (n-C14:1CoA) <-> Trans-Tetradec-2-enoyl-CoA  (cytosol)
   Genes: WP_028109093.1 or WP_028109971.1 or WP_028110346.1 or WP_028111110.1

11. 3-hydroxyacyl-CoA dehydratase (3-hydroxytetradecanoyl-CoA), EC 4.2.1.74
   (S)-3-Hydroxytetradecanoyl-CoA <-> H2O + Trans-Tetradec-2-enoyl-CoA  (cytosol)
   Genes: WP_028109093.1 or WP_028109971.1 or WP_028110346.1 or WP_028110742.1

12. Acyl-CoA dehydrogenase (octadecanoyl-CoA)
   Flavin adenine dinucleotide oxidized + Stearoyl-CoA (n-C18:0CoA) <-> Flavin adenine dinucleotide reduced + Trans-Octadec-2-enoyl-CoA  (cytosol)
   Genes: WP_028108560.1 or WP_028108567.1 or WP_028108930.1 or WP_028110769.1 or WP_028111050.1

13. 3-cis-2-trans-enoyl-CoA isomerase, EC 5.3.3.8
   Octadecenoyl-CoA (n-C18:1CoA) <-> Trans-Octadec-2-enoyl-CoA  (cytosol)
   Genes: WP_028109093.1 or WP_028109971.1 or WP_028110346.1 or WP_028111110.1

14. 3-hydroxyacyl-CoA dehydratase (3-hydroxyoctadecanoyl-CoA), EC 4.2.1.134
   (S)-3-Hydroxyoctadecanoyl-CoA <-> H2O + Trans-Octadec-2-enoyl-CoA  (cytosol)
   Genes: WP_028109093.1 or WP_028109971.1 or WP_028110346.1 or WP_028110742.1

15. 3-cis-2-trans-enoyl-CoA isomerase, EC 5.3.3.8
   Hexadecenoyl-CoA (n-C16:1CoA) <-> Trans-Hexadec-2-enoyl-CoA  (cytosol)
   Genes: WP_028109093.1 or WP_028109971.1 or WP_028110346.1 or WP_028111110.1

16. Acyl-CoA dehydrogenase (hexadecanoyl-CoA), EC 1.3.99.3
   Flavin adenine dinucleotide oxidized + Palmitoyl-CoA (n-C16:0CoA) <-> Flavin adenine dinucleotide reduced + Trans-Hexadec-2-enoyl-CoA  (cytosol)
   Genes: WP_028108560.1 or WP_028108567.1 or WP_028108930.1 or WP_028110627.1 or WP_028110769.1 or WP_028111050.1

17. 3-hydroxyacyl-CoA dehydratase (3-hydroxyhexadecanoyl-CoA), EC 4.2.1.74
   (S)-3-Hydroxyhexadecanoyl-CoA <-> H2O + Trans-Hexadec-2-enoyl-CoA  (cytosol)
   Genes: WP_028109093.1 or WP_028109971.1 or WP_028110346.1 or WP_028110742.1

18. Acetyl-CoA C-acetyltransferase, EC 2.3.1.9
   2 Acetyl-CoA <-> Acetoacetyl-CoA + Coenzyme A  (cytosol)
   Genes: WP_028108928.1 or WP_028110347.1 or WP_028110743.1

19. 3-hydroxyacyl-CoA dehydrogenase (acetoacetyl-CoA), EC 1.1.1.35
   Acetoacetyl-CoA + H+ + Nicotinamide adenine dinucleotide - reduced <-> (S)-3-Hydroxybutanoyl-CoA + Nicotinamide adenine dinucleotide  (cytosol)
   Genes: WP_028110346.1 or WP_028110742.1

20. 3-hydroxyacyl-CoA dehydrogenase (acetoacetyl-CoA), EC 1.1.1.35
   (S)-3-Hydroxybutanoyl-CoA + Nicotinamide adenine dinucleotide -> Acetoacetyl-CoA + H+ + Nicotinamide adenine dinucleotide - reduced  (cytosol)
   Genes: WP_028110346.1 or WP_028110742.1 or WP_028111110.1

21. 3-ketoacyl-CoA thiolase, EC 2.3.1.9
   Acetoacetyl-CoA + Coenzyme A -> 2 Acetyl-CoA  (cytosol)
   Genes: WP_028110347.1 or WP_028110743.1 or WP_028110771.1

22. Acetyl-CoA C-acyltransferase (butanoyl-CoA) (r), EC 2.3.1.9
   Acetyl-CoA + Butanoyl-CoA <-> 3-Oxohexanoyl-CoA + Coenzyme A  (cytosol)
   Genes: WP_028108928.1 or WP_028110347.1 or WP_028110743.1

23. 3-hydroxyacyl-CoA dehydrogenase (3-oxohexanoyl-CoA), EC 1.1.1.35
   3-Oxohexanoyl-CoA + H+ + Nicotinamide adenine dinucleotide - reduced <-> (S)-3-Hydroxyhexanoyl-CoA + Nicotinamide adenine dinucleotide  (cytosol)
   Genes: WP_028110346.1 or WP_028110742.1

24. 3-hydroxyacyl-CoA dehydrogenase (3-oxohexanoyl-CoA), EC 1.1.1.35
   (S)-3-Hydroxyhexanoyl-CoA + Nicotinamide adenine dinucleotide -> 3-Oxohexanoyl-CoA + H+ + Nicotinamide adenine dinucleotide - reduced  (cytosol)
   Genes: WP_028110346.1 or WP_028110742.1 or WP_028111110.1

25. Acetyl-CoA C-acyltransferase (hexanoyl-CoA) (r), EC 2.3.1.9
   Acetyl-CoA + Hexanoyl-CoA (n-C6:0CoA) <-> 3-Oxooctanoyl-CoA + Coenzyme A  (cytosol)
   Genes: WP_028108928.1 or WP_028110347.1 or WP_028110743.1

26. 3-hydroxyacyl-CoA dehydrogenase (3-oxooctanoyl-CoA), EC 1.1.1.35
   3-Oxooctanoyl-CoA + H+ + Nicotinamide adenine dinucleotide - reduced <-> (S)-3-Hydroxyoctanoyl-CoA + Nicotinamide adenine dinucleotide  (cytosol)
   Genes: WP_028110346.1 or WP_028110742.1

27. 3-hydroxyacyl-CoA dehydrogenase (3-oxooctanoyl-CoA), EC 1.1.1.35
   (S)-3-Hydroxyoctanoyl-CoA + Nicotinamide adenine dinucleotide -> 3-Oxooctanoyl-CoA + H+ + Nicotinamide adenine dinucleotide - reduced  (cytosol)
   Genes: WP_028110346.1 or WP_028110742.1 or WP_028111110.1

28. Acetyl-CoA C-acyltransferase (octanoyl-CoA) (r), EC 2.3.1.9
   Acetyl-CoA + Octanoyl-CoA (n-C8:0CoA) <-> 3-Oxodecanoyl-CoA + Coenzyme A  (cytosol)
   Genes: WP_028108928.1 or WP_028110347.1 or WP_028110743.1

29. 3-hydroxyacyl-CoA dehydrogenase (3-oxodecanoyl-CoA), EC 1.1.1.35
   3-Oxodecanoyl-CoA + H+ + Nicotinamide adenine dinucleotide - reduced <-> (S)-3-Hydroxydecanoyl-CoA + Nicotinamide adenine dinucleotide  (cytosol)
   Genes: WP_028110346.1 or WP_028110742.1

30. 3-hydroxyacyl-CoA dehydratase (3-hydroxydecanoyl-CoA), EC 4.2.1.74
   (S)-3-Hydroxydecanoyl-CoA <-> Trans-Dec-2-enoyl-CoA + H2O  (cytosol)
   Genes: WP_028109093.1 or WP_028109971.1 or WP_028110346.1 or WP_028110742.1

31. Acyl-CoA dehydrogenase (decanoyl-CoA), EC 1.3.99.3
   Decanoyl-CoA (n-C10:0CoA) + Flavin adenine dinucleotide oxidized <-> Trans-Dec-2-enoyl-CoA + Flavin adenine dinucleotide reduced  (cytosol)
   Genes: WP_028108560.1 or WP_028108567.1 or WP_028108930.1 or WP_028110627.1 or WP_028110769.1 or WP_028111050.1

32. 3-hydroxyacyl-CoA dehydrogenase (3-oxodecanoyl-CoA), EC 1.1.1.35
   (S)-3-Hydroxydecanoyl-CoA + Nicotinamide adenine dinucleotide -> 3-Oxodecanoyl-CoA + H+ + Nicotinamide adenine dinucleotide - reduced  (cytosol)
   Genes: WP_028110346.1 or WP_028110742.1 or WP_028111110.1

33. Acetyl-CoA C-acyltransferase (dodecanoyl-CoA) (r), EC 2.3.1.9
   Acetyl-CoA + Dodecanoyl-CoA (n-C12:0CoA) <-> 3-Oxotetradecanoyl-CoA + Coenzyme A  (cytosol)
   Genes: WP_028108928.1 or WP_028110347.1 or WP_028110743.1

34. 3-hydroxyacyl-CoA dehydrogenase (3-oxotetradecanoyl-CoA), EC 1.1.1.35
   3-Oxotetradecanoyl-CoA + H+ + Nicotinamide adenine dinucleotide - reduced <-> (S)-3-Hydroxytetradecanoyl-CoA + Nicotinamide adenine dinucleotide  (cytosol)
   Genes: WP_028110346.1 or WP_028110742.1

35. 3-hydroxyacyl-CoA dehydrogenase (3-oxotetradecanoyl-CoA), EC 1.1.1.35
   (S)-3-Hydroxytetradecanoyl-CoA + Nicotinamide adenine dinucleotide -> 3-Oxotetradecanoyl-CoA + H+ + Nicotinamide adenine dinucleotide - reduced  (cytosol)
   Genes: WP_028110346.1 or WP_028110742.1 or WP_028111110.1

36. Acetyl-CoA C-acyltransferase (tetradecanoyl-CoA) (r), EC 2.3.1.9
   Acetyl-CoA + Tetradecanoyl-CoA (n-C14:0CoA) <-> 3-Oxohexadecanoyl-CoA + Coenzyme A  (cytosol)
   Genes: WP_028108928.1 or WP_028110347.1 or WP_028110743.1

37. 3-hydroxyacyl-CoA dehydrogenase (3-oxohexadecanoyl-CoA), EC 1.1.1.35
   3-Oxohexadecanoyl-CoA + H+ + Nicotinamide adenine dinucleotide - reduced <-> (S)-3-Hydroxyhexadecanoyl-CoA + Nicotinamide adenine dinucleotide  (cytosol)
   Genes: WP_028110346.1 or WP_028110742.1

38. 3-hydroxyacyl-CoA dehydrogenase (3-oxohexadecanoyl-CoA), EC 1.1.1.35
   (S)-3-Hydroxyhexadecanoyl-CoA + Nicotinamide adenine dinucleotide -> 3-Oxohexadecanoyl-CoA + H+ + Nicotinamide adenine dinucleotide - reduced  (cytosol)
   Genes: WP_028110346.1 or WP_028110742.1 or WP_028111110.1

39. Acetyl-CoA acyltransferase (hexadecanoyl-CoA), (r)
   3-Oxooctadecanoyl-CoA + Coenzyme A <-> Acetyl-CoA + Palmitoyl-CoA (n-C16:0CoA)  (cytosol)
   Genes: WP_028108928.1 or WP_028110347.1 or WP_028110743.1

40. Acetyl-CoA carboxylase, EC 6.4.1.2
   Acetyl-CoA + ATP + Bicarbonate -> ADP + H+ + Malonyl-CoA + Phosphate  (cytosol)
   Genes: WP_028109524.1 and WP_028110049.1 and WP_028110050.1 and WP_028110810.1

41. Malonyl-CoA-ACP transacylase, EC 2.3.1.86
   Acyl carrier protein + Malonyl-CoA <-> Coenzyme A + Malonyl-[acyl-carrier protein]  (cytosol)
   Genes: WP_028108148.1 or (WP_028108148.1 and WP_028108150.1)

42. Fatty acid biosynthesis (n-C16:0)
   Acetoacetyl-ACP + 20 H+ + 6 Malonyl-[acyl-carrier protein] + 14 Nicotinamide adenine dinucleotide phosphate - reduced -> 6 Acyl carrier protein + 6 CO2 + 7 H2O + 14 Nicotinamide adenine dinucleotide phosphate + Palmitoyl-ACP (n-C16:0ACP)  (cytosol)

43. Acetyl-CoA ACP transacylase, EC 2.3.1.86
   Acyl carrier protein + Acetyl-CoA <-> Acetyl-ACP + Coenzyme A  (cytosol)
   Genes: WP_028108147.1 or WP_028108304.1 or WP_028108307.1 or WP_028109529.1 or WP_035385362.1 or (WP_028108147.1 and WP_028108150.1) or (WP_028108294.1 and WP_035385362.1)

44. Beta-ketoacyl-ACP synthase, EC 2.3.1.86
   Acetyl-ACP + H+ + Malonyl-[acyl-carrier protein] -> Acyl carrier protein + Acetoacetyl-ACP + CO2  (cytosol)
   Genes: WP_028108151.1 or WP_028108304.1 or WP_028108307.1 or WP_028109529.1 or WP_035385362.1

45. Phosphatidic acid synthase (Ecoli)
   Glycerol 3-phosphate + 0.14 Cis-hexadec-9-enoyl-[acyl-carrier protein] (n-C16:1) + 0.04 Myristoyl-ACP (n-C14:0ACP) + Cis-octadec-11-enoyl-[acyl-carrier protein] (n-C18:1) + 0.72 Palmitoyl-ACP (n-C16:0ACP) + 0.1 Cis-tetradec-7-enoyl-[acyl-carrier protein] (n-C14:1) -> 2 Acyl carrier protein + 0.02 Phosphatidate (E.coli)  (cytosol)
   Genes: WP_028109968.1 and WP_035385267.1

46. CDP-Diacylglycerol synthetase (Ecoli)
   CTP + H+ + 0.02 Phosphatidate (E.coli) <-> Diphosphate + 0.02 CDPdiacylglycerol (E coli)  (cytosol)
   Genes: WP_028110821.1

47. Phosphatidylglycerol synthase (Ecoli)
   Glycerol 3-phosphate + 0.02 CDPdiacylglycerol (E coli) <-> CMP + H+ + 0.02 Phosphatidylglycerophosphate (Ecoli)  (cytosol)
   Genes: WP_084644089.1

48. Phosphatidylglycerol phosphate phosphatase (Ecoli), EC 3.1.3.27
   H2O + 0.02 Phosphatidylglycerophosphate (Ecoli) -> Phosphate + 0.02 Phosphatidylglycerol (Ecoli)  (cytosol)
   Genes: WP_028109892.1

49. Phosphatidylserine syntase (Ecoli)
   L-Serine + 0.02 CDPdiacylglycerol (E coli) <-> CMP + H+ + 0.02 Phosphatidylserine (Ecoli)  (cytosol)
   Genes: WP_028108558.1

50. Phosphatidylserine decarboxylase (Ecoli), EC 4.1.1.65
   H+ + 0.02 Phosphatidylserine (Ecoli) -> CO2 + 0.02 Phosphatidylethanolamine (ecoli)  (cytosol)
   Genes: WP_028110017.1

51. Beta-ketoacyl-ACP synthase (2), EC 2.3.1.180
   Acetyl-CoA + H+ + Malonyl-[acyl-carrier protein] -> Acetoacetyl-ACP + CO2 + Coenzyme A  (cytosol)
   Genes: WP_028108147.1 or WP_028108304.1 or WP_028108307.1 or WP_035385362.1

52. 3-hydroxy-myristoyl-ACP synthesis
   Dodecanoyl-ACP (n-C12:0ACP) + 2 H+ + Malonyl-[acyl-carrier protein] + Nicotinamide adenine dinucleotide phosphate - reduced -> (R)-3-Hydroxytetradecanoyl-[acyl-carrier protein] + Acyl carrier protein + CO2 + Nicotinamide adenine dinucleotide phosphate  (cytosol)
   Genes: (WP_028108149.1 and WP_028108151.1) or (WP_028108149.1 and WP_028109529.1)

53. Malonyl-ACP decarboxylase, EC 4.1.1.87
   H+ + Malonyl-[acyl-carrier protein] -> Acetyl-ACP + CO2  (cytosol)
   Genes: WP_028108304.1 or WP_028108307.1 or WP_028109529.1 or WP_035385362.1

54. Acetyl-CoA C-acyltransferase (decanoyl-CoA) (r), EC 2.3.1.9
   3-Oxododecanoyl-CoA + Coenzyme A -> Acetyl-CoA + Decanoyl-CoA (n-C10:0CoA)  (cytosol)
   Genes: WP_028108928.1 or WP_028110347.1 or WP_028110743.1

55. 3-hydroxyacyl-CoA dehydrogenase (3-oxododecanoyl-CoA), EC 1.1.1.35
   3-Oxododecanoyl-CoA + H+ + Nicotinamide adenine dinucleotide - reduced <-> (S)-3-Hydroxydodecanoyl-CoA + Nicotinamide adenine dinucleotide  (cytosol)
   Genes: WP_028110346.1 or WP_028110742.1

56. 3-hydroxyacyl-CoA dehydrogenase (3-oxododecanoyl-CoA), EC 1.1.1.35
   (S)-3-Hydroxydodecanoyl-CoA + Nicotinamide adenine dinucleotide -> 3-Oxododecanoyl-CoA + H+ + Nicotinamide adenine dinucleotide - reduced  (cytosol)
   Genes: WP_028110346.1 or WP_028110742.1 or WP_028111110.1

57. 3-hydroxyacyl-CoA dehydrogenase (3-oxooctadecanoyl-CoA), peroxisomal, EC 1.1.1.35
   3-Oxooctadecanoyl-CoA + H+ + Nicotinamide adenine dinucleotide - reduced <-> (S)-3-Hydroxyoctadecanoyl-CoA + Nicotinamide adenine dinucleotide  (cytosol)
   Genes: WP_028110346.1 or WP_028110742.1

58. 3-hydroxyacyl-CoA dehydrogenase (3-oxooctadecanoyl-CoA), EC 1.1.1.35
   (S)-3-Hydroxyoctadecanoyl-CoA + Nicotinamide adenine dinucleotide -> 3-Oxooctadecanoyl-CoA + H+ + Nicotinamide adenine dinucleotide - reduced  (cytosol)
   Genes: WP_028110346.1 or WP_028110742.1 or WP_028111110.1

Subsystem: Membrane Lipid Metabolism